MapMan bin: Protein biosynthesis > ribosome biogenesis > large ribosomal subunit (LSU) > LSU proteome > component RPL18a
Species: Vanilla planifolia
Database: MapMan bin assignment (PLAZA 5.0)
Identifier: 17.1.2.1.19
Parent bin: Protein biosynthesis > ribosome biogenesis > large ribosomal subunit (LSU) > LSU proteome

Genes assigned to this bin (2):
- HPP92_022077
- HPP92_025823
